MapMan bin: RNA processing > pre-mRNA splicing > spliceosome-associated non-snRNP MOS4-associated complex (MAC) > associated components > component SKIP/MAC6
Species: Lolium perenne
Database: MapMan bin assignment (PLAZA 5.0)
Identifier: 16.2.5.2.2
Parent bin: RNA processing > pre-mRNA splicing > spliceosome-associated non-snRNP MOS4-associated complex (MAC) > associated components

Genes assigned to this bin (1):
- V3.Lp_chr6_0G16584
